Phospholipid metabolism in Streptomyces marincola

Class: Lipid metabolism. Proteins placed by automatic annotation (unreviewed entries).

Member: CDP-diacylglycerol--glycerol-3-phosphate 1-phosphatidyltransferase (EC 2.7.8.5). Genes: CAG99_04235 (A0A1W7CTJ8)
  a CDP-1,2-diacyl-sn-glycerol + sn-glycerol 3-phosphate = a 1,2-diacyl-sn-glycero-3-phospho-(1'-sn-glycero-3'-phosphate) + CMP + H(+) [RHEA:12593]
Other members. Genes: CAG99_26070 (A0A1W7D4A9)
